Thiamine metabolism - Rhodococcus ruber
KEGG pathway rrz00730
Organism: Rhodococcus ruber (Prokaryotes > Bacteria > Actinomycetota > Rhodococcus)
Projected from a reference pathway through KEGG orthologs, so not all of it need apply to this organism.
Class: Metabolism > Metabolism of cofactors and vitamins

[Thiamine salvage pathway, HMP/HET => TMP (module M00899, complete in this genome)]
(1) 5-(2-Hydroxyethyl)-4-methylthiazole => 4-Methyl-5-(2-phosphooxyethyl)thiazole. ATP + 5-(2-Hydroxyethyl)-4-methylthiazole <=> ADP + 4-Methyl-5-(2-phosphooxyethyl)thiazole (R04448, EC 2.7.1.50). Catalysed by hydroxyethylthiazole kinase: CS378_05355.
(2) New starting compound: 4-Amino-5-hydroxymethyl-2-methylpyrimidine => 4-Amino-2-methyl-5-(phosphooxymethyl)pyrimidine. ATP + 4-Amino-5-hydroxymethyl-2-methylpyrimidine <=> ADP + 4-Amino-2-methyl-5-(phosphooxymethyl)pyrimidine (R03471, EC 2.7.1.49). Catalysed by hydroxymethylpyrimidine/phosphomethylpyrimidine kinase: thiD (CS378_09545).
(3) 4-Amino-2-methyl-5-(phosphooxymethyl)pyrimidine => 4-Amino-5-hydroxymethyl-2-methylpyrimidine diphosphate. ATP + 4-Amino-2-methyl-5-(phosphooxymethyl)pyrimidine <=> ADP + 4-Amino-5-hydroxymethyl-2-methylpyrimidine diphosphate (R04509, EC 2.7.4.7). Catalysed by hydroxymethylpyrimidine/phosphomethylpyrimidine kinase: thiD.
(4) 4-Amino-5-hydroxymethyl-2-methylpyrimidine diphosphate + 4-Methyl-5-(2-phosphooxyethyl)thiazole => Thiamin monophosphate. 4-Amino-5-hydroxymethyl-2-methylpyrimidine diphosphate + 4-Methyl-5-(2-phosphooxyethyl)thiazole <=> Diphosphate + Thiamin monophosphate (R03223, EC 2.5.1.3). Catalysed by thiamine-phosphate pyrophosphorylase: CS378_09590.

[Thiamine biosynthesis, prokaryotes, AIR (+ DXP/glycine) => TMP/TPP (module M00895, partly present)]
(1) Sulfur-carrier protein => Adenylyl-[sulfur-carrier protein]. Reaction R07459. No gene is listed for this step.
(2) Adenylyl-[sulfur-carrier protein] => Thiocarboxy-[sulfur-carrier protein]. Reaction R07461. No gene is listed for this step.
(3) New starting compound: Glycine => Iminoglycine. Glycine + Oxygen <=> Iminoglycine + Hydrogen peroxide (R07463, EC 1.4.3.19). Catalysed by glycine oxidase: thiO (CS378_09585).
(4) 1-Deoxy-D-xylulose 5-phosphate + Iminoglycine + Thiocarboxy-[sulfur-carrier protein] => 2-[(2R,5Z)-2-Carboxy-4-methylthiazol-5(2H)-ylidene]ethyl phosphate. 1-Deoxy-D-xylulose 5-phosphate + Iminoglycine + Thiocarboxy-[sulfur-carrier protein] <=> 2-[(2R,5Z)-2-Carboxy-4-methylthiazol-5(2H)-ylidene]ethyl phosphate + Sulfur-carrier protein + 2 H2O (R10247, EC 2.8.1.10). Catalysed by thiazole synthase: thiG (CS378_09575).
(5) 2-[(2R,5Z)-2-Carboxy-4-methylthiazol-5(2H)-ylidene]ethyl phosphate => 2-(2-Carboxy-4-methylthiazol-5-yl)ethyl phosphate. Reaction R09977. No gene is listed for this step.
(6) New starting compound: Aminoimidazole ribotide => 4-Amino-2-methyl-5-(phosphooxymethyl)pyrimidine. Reaction R03472. No gene is listed for this step.
(7) 4-Amino-2-methyl-5-(phosphooxymethyl)pyrimidine => 4-Amino-5-hydroxymethyl-2-methylpyrimidine diphosphate. Reaction R04509 (thiD), as in step 3 of module M00899.
(8) 4-Amino-5-hydroxymethyl-2-methylpyrimidine diphosphate + 2-(2-Carboxy-4-methylthiazol-5-yl)ethyl phosphate => Thiamin monophosphate. 4-Amino-5-hydroxymethyl-2-methylpyrimidine diphosphate + 2-(2-Carboxy-4-methylthiazol-5-yl)ethyl phosphate <=> Thiamin monophosphate + Diphosphate + CO2 (R10712, EC 2.5.1.3). Catalysed by thiamine-phosphate pyrophosphorylase: CS378_09590.
(9) Thiamin monophosphate => Thiamin diphosphate. ATP + Thiamin monophosphate <=> ADP + Thiamin diphosphate (R00617, EC 2.7.4.16). Catalysed by thiamine-monophosphate kinase: CS378_00935.

[Further reactions]
* Thiamin monophosphate => Thiamine. Thiamin monophosphate + H2O <=> Thiamine + Orthophosphate (R02135, EC 3.1.3.100). Catalysed by ribosome biogenesis GTPase / thiamine phosphate phosphatase: rsgA (CS378_06670).
* Thiamin diphosphate => Thiamin monophosphate. Thiamin diphosphate + H2O <=> Thiamin monophosphate + Orthophosphate (R00615, EC 3.6.1.-). Catalysed by ribosome biogenesis GTPase / thiamine phosphate phosphatase: rsgA.
* Thiamin diphosphate => Thiamin triphosphate. Thiamin diphosphate + ADP <=> Thiamin triphosphate + AMP (R11319, EC 2.7.4.3). Catalysed by adenylate kinase: CS378_07655.
* Thiamine => 4-Amino-5-hydroxymethyl-2-methylpyrimidine + 5-(2-Hydroxyethyl)-4-methylthiazole. Thiamine + H2O <=> 4-Amino-5-hydroxymethyl-2-methylpyrimidine + 5-(2-Hydroxyethyl)-4-methylthiazole + H+ (R02133, EC 3.5.99.2). Catalysed by thiaminase (transcriptional activator TenA): CS378_24815.
* 4-Amino-5-aminomethyl-2-methylpyrimidine => 4-Amino-5-hydroxymethyl-2-methylpyrimidine. 4-Amino-5-aminomethyl-2-methylpyrimidine + H2O <=> 4-Amino-5-hydroxymethyl-2-methylpyrimidine + Ammonia (R09993, EC 3.5.99.2). Catalysed by thiaminase (transcriptional activator TenA): CS378_24815.
* D-Glyceraldehyde 3-phosphate + Pyruvate => 1-Deoxy-D-xylulose 5-phosphate. Pyruvate + D-Glyceraldehyde 3-phosphate <=> 1-Deoxy-D-xylulose 5-phosphate + CO2 (R05636, EC 2.2.1.7). Catalysed by 1-deoxy-D-xylulose-5-phosphate synthase: dxs (CS378_02060).
* [Enzyme]-cysteine + L-Cysteine => [Enzyme]-S-sulfanylcysteine. [Enzyme]-cysteine + L-Cysteine <=> [Enzyme]-S-sulfanylcysteine + L-Alanine (R07460, EC 2.8.1.7). Catalysed by cysteine desulfurase: CS378_06050.

[Modules complete in this genome]
* Thiamine salvage pathway, HMP/HET => TMP (M00899)
